# Sesquiterpenoid and triterpenoid biosynthesis - Vulcanimicrobium alpinum
KEGG pathway vab00909
Organism: Vulcanimicrobium alpinum (Prokaryotes > Bacteria > Vulcanimicrobiota > Vulcanimicrobium)
Derived from the reference map by orthology, which does not show that the pathway is active here.
Class: Metabolism > Metabolism of terpenoids and polyketides

Reactions:
* trans,trans-Farnesyl diphosphate => Presqualene diphosphate. 2 trans,trans-Farnesyl diphosphate <=> Diphosphate + Presqualene diphosphate (R00702, EC 2.5.1.21). Catalysed by farnesyl-diphosphate farnesyltransferase: WPS_25160.
* Presqualene diphosphate => Squalene. Presqualene diphosphate + NADPH + H+ <=> Diphosphate + Squalene + NADP+ (R02872, EC 2.5.1.21). Catalysed by farnesyl-diphosphate farnesyltransferase: WPS_25160.
* Squalene <=> Diploptene (R07322, EC 5.4.99.17). Catalysed by squalene-hopene/tetraprenyl-beta-curcumene cyclase: shc (WPS_25140).
* Squalene => Diplopterol. Squalene + H2O <=> Diplopterol (R07323, EC 4.2.1.129). Catalysed by squalene-hopene/tetraprenyl-beta-curcumene cyclase: shc.
